Urea degradation in Mycolicibacterium hodleri

Class: Nitrogen metabolism. Proteins placed by automatic annotation (unreviewed entries).

Sub-pathway: CO(2) and NH(3) from urea (urease route)
Step 1 of 1: urease (EC 3.5.1.5). Genes: ureA (EAH80_15900, A0A502E7K9), ureC (EAH80_15890, A0A502E7U6), ureB (EAH80_15895, A0A502E8M0), ureC (D8S82_26130, A0A544VU97), ureA (D8S82_26140, A0A544VUA3), ureB (D8S82_26135, A0A544VUA7), ureB (D8S82_07820, A0A544W4W5), ureC (D8S82_07825, A0A544W4W7)
  urea + 2 H2O + H(+) = hydrogencarbonate + 2 NH4(+) [RHEA:20557]
